Beta-carotene biosynthesis in Capronia epimyces CBS 606.96

Class: Carotenoid biosynthesis. Proteins placed by automatic annotation (unreviewed entries).

Member: lycopene beta-cyclase (EC 5.5.1.19); 15-cis-phytoene synthase (EC 2.5.1.32). Genes: A1O3_01073 (W9YTE6)
  all-trans-lycopene = gamma-carotene [RHEA:32219]
  gamma-carotene = all-trans-beta-carotene [RHEA:32239]
  2 (2E,6E,10E)-geranylgeranyl diphosphate = 15-cis-phytoene + 2 diphosphate [RHEA:34475]
